Baalc
Organism: Mus musculus (translated from human by orthology)
Identifier: Q8VHV1
Protein name: Brain and acute leukemia cytoplasmic protein

Regulation collected from pathway and interaction resources:
- Ar (Androgen receptor) regulates transcription of Baalc [HTRIdb; PMID 20610535]
- Runx1 induces transcription of Baalc [SIGNOR, TRRUST, DoRothEA confidence D; PMID 22493267]
- Binding partners, no direction known: Mdfi [HPRD, SPIKE; PMID 16189514, 16713569]